Target: Atg10
Organism: Mus musculus (translated from human by orthology)
Identifier: A0A0R4J029

Regulation collected from pathway and interaction resources:
Atg7 (Ubiquitin-like modifier-activating enzyme ATG7) activates Atg10 [AlzPathway, HINT, HPRD, SPIKE; PMID 15197469, 12482611, 20562859, 33961781, 11096062, 11890701, 9759731]
Sox2 acts on Atg10 [ARN; PMID 23451179]
Tp63 (Tumor protein 63) acts on Atg10 [ARN; PMID 22356768]
E2f1 (Transcription factor E2F1) induces transcription of Atg10 [PAZAR, TFactS, DoRothEA confidence A; PMID 19657746]
Foxp3 (Forkhead box protein P3) regulates transcription of Atg10 [HTRIdb; PMID 20554955]
Binding partners, no direction known: Adss2 [SPIKE; PMID 20562859]; Cct2 [SPIKE; PMID 20562859]; Cct3 [SPIKE; PMID 20562859]; Cct7 [SPIKE; PMID 20562859]; Hat1 [SPIKE; PMID 20562859]; Map1b [SPIKE; PMID 20562859]; Mcmbp [SPIKE; PMID 20562859]; Rbbp7 [SPIKE; PMID 20562859]; Usp7 [SPIKE; PMID 20562859]